IMP biosynthesis via de novo pathway in Corynebacterium ureicelerivorans

Class: Purine metabolism. Proteins placed by automatic annotation (unreviewed entries).

Sub-pathway: IMP from 5-formamido-1-(5-phospho-D-ribosyl)imidazole-4-carboxamide
Step 1 of 1: IMP cyclohydrolase (EC 3.5.4.10); phosphoribosylaminoimidazolecarboxamide formyltransferase (EC 2.1.2.3). Genes: purH (CUREI_03675, A0A077HJ60)
  IMP + H2O = 5-formamido-1-(5-phospho-D-ribosyl)imidazole-4-carboxamide [RHEA:18445]
  (6R)-10-formyltetrahydrofolate + 5-amino-1-(5-phospho-beta-D-ribosyl)imidazole-4-carboxamide = 5-formamido-1-(5-phospho-D-ribosyl)imidazole-4-carboxamide + (6S)-5,6,7,8-tetrahydrofolate [RHEA:22192]

Sub-pathway: N(1)-(5-phospho-D-ribosyl)glycinamide from 5-phospho-alpha-D-ribose 1-diphosphate
Step 2 of 2: phosphoribosylamine--glycine ligase (EC 6.3.4.13). Genes: purD (CUREI_09605, A0A077HS48)
  5-phospho-beta-D-ribosylamine + glycine + ATP = N(1)-(5-phospho-beta-D-ribosyl)glycinamide + ADP + phosphate + H(+) [RHEA:17453]

Sub-pathway: N(2)-formyl-N(1)-(5-phospho-D-ribosyl)glycinamide from N(1)-(5-phospho-D-ribosyl)glycinamide (10-formyl THF route)
Step 1 of 1: phosphoribosylglycinamide formyltransferase 1 (EC 2.1.2.2). Genes: purN (CUREI_03670, A0A077HJN3)
  N(1)-(5-phospho-beta-D-ribosyl)glycinamide + (6R)-10-formyltetrahydrofolate = N(2)-formyl-N(1)-(5-phospho-beta-D-ribosyl)glycinamide + (6S)-5,6,7,8-tetrahydrofolate + H(+) [RHEA:15053]

Sub-pathway: 5-amino-1-(5-phospho-D-ribosyl)imidazole from N(2)-formyl-N(1)-(5-phospho-D-ribosyl)glycinamide
Step 1 of 2: phosphoribosylformylglycinamidine synthase (EC 6.3.5.3). Genes: purL (CUREI_09545, A0A077HS38)
  N(2)-formyl-N(1)-(5-phospho-beta-D-ribosyl)glycinamide + L-glutamine + ATP + H2O = 2-formamido-N(1)-(5-O-phospho-beta-D-ribosyl)acetamidine + L-glutamate + ADP + phosphate + H(+) [RHEA:17129]
Step 1 of 2: phosphoribosylformylglycinamidine synthase (EC 6.3.5.3); glutaminase (EC 3.5.1.2). Genes: purQ (CUREI_09550, A0A077HK94)
  N(2)-formyl-N(1)-(5-phospho-beta-D-ribosyl)glycinamide + L-glutamine + ATP + H2O = 2-formamido-N(1)-(5-O-phospho-beta-D-ribosyl)acetamidine + L-glutamate + ADP + phosphate + H(+) [RHEA:17129]
  L-glutamine + H2O = L-glutamate + NH4(+) [RHEA:15889]
Step 2 of 2: phosphoribosylformylglycinamidine cyclo-ligase (EC 6.3.3.1). Genes: purM (CUREI_09525, A0A077HM64)
  2-formamido-N(1)-(5-O-phospho-beta-D-ribosyl)acetamidine + ATP = 5-amino-1-(5-phospho-beta-D-ribosyl)imidazole + ADP + phosphate + H(+) [RHEA:23032]

Sub-pathway: 5-amino-1-(5-phospho-D-ribosyl)imidazole-4-carboxylate from 5-amino-1-(5-phospho-D-ribosyl)imidazole (N5-CAIR route)
Step 1 of 2: 5-(carboxyamino)imidazole ribonucleotide synthase (EC 6.3.4.18). Genes: purK (CUREI_02340, A0A077HJ77)
  5-amino-1-(5-phospho-beta-D-ribosyl)imidazole + hydrogencarbonate + ATP = 5-carboxyamino-1-(5-phospho-D-ribosyl)imidazole + ADP + phosphate + 2 H(+) [RHEA:19317]
Step 2 of 2: 5-(carboxyamino)imidazole ribonucleotide mutase (EC 5.4.99.18). Genes: purE (CUREI_02345, A0A077HIP3)
  5-carboxyamino-1-(5-phospho-D-ribosyl)imidazole + H(+) = 5-amino-1-(5-phospho-D-ribosyl)imidazole-4-carboxylate [RHEA:13193]

Sub-pathway: 5-amino-1-(5-phospho-D-ribosyl)imidazole-4-carboxamide from 5-amino-1-(5-phospho-D-ribosyl)imidazole-4-carboxylate
Step 1 of 2: phosphoribosylaminoimidazolesuccinocarboxamide synthase (EC 6.3.2.6). Genes: purC (CUREI_09590, A0A077HM70)
  5-amino-1-(5-phospho-D-ribosyl)imidazole-4-carboxylate + L-aspartate + ATP = (2S)-2-[5-amino-1-(5-phospho-beta-D-ribosyl)imidazole-4-carboxamido]succinate + ADP + phosphate + 2 H(+) [RHEA:22628]
Step 2 of 2: adenylosuccinate lyase (EC 4.3.2.2). Genes: CUREI_09600 (A0A077HM71)
  (2S)-2-[5-amino-1-(5-phospho-beta-D-ribosyl)imidazole-4-carboxamido]succinate = 5-amino-1-(5-phospho-beta-D-ribosyl)imidazole-4-carboxamide + fumarate [RHEA:23920]
  N(6)-(1,2-dicarboxyethyl)-AMP = fumarate + AMP [RHEA:16853]
